glucosinolate biosynthesis from phenylalanine

Organism: Zea mays NC358
Source: MaizeGDB_E2P2_NC358 E2P2 pathway table (computationally predicted pathway/genome database)

Reaction steps:
1. L-phenylalanine + dioxygen + a reduced [NADPH-hemoprotein reductase] => N-hydroxy-L-phenylalanine + an oxidized [NADPH-hemoprotein reductase] + H2O + H+ (RXN-12066)
   no enzyme is linked to this step in the database
2. N-hydroxy-L-phenylalanine + dioxygen + a reduced [NADPH-hemoprotein reductase] => N,N-dihydroxy-L-phenylalanine + an oxidized [NADPH-hemoprotein reductase] + H2O (RXN-12067)
   no enzyme is linked to this step in the database
3. H+ + N,N-dihydroxy-L-phenylalanine => (E)-phenylacetaldoxime + CO2 + H2O (RXN-12068)
   no enzyme is linked to this step in the database
4. (E)-phenylacetaldoxime + dioxygen + a reduced [NADPH-hemoprotein reductase] => 1-aci-nitro-2-ethylbenzene + an oxidized [NADPH-hemoprotein reductase] + H2O (EC 1.-.-.-; RXN-11412)
   no enzyme is linked to this step in the database
5. 1-aci-nitro-2-ethylbenzene + glutathione => (Z)-1-(glutathione-S-yl)-2-phenyl-acetohydroximate + H2O (RXN-11420; spontaneous)
6. (Z)-1-(glutathione-S-yl)-2-phenyl-acetohydroximate + H2O => (Z)-1-(glycylcystein-S-yl)-2-phenyl-acetohydroximate + L-glutamate (EC 3.4.19; RXN-11428)
   enzyme: enzyme, encoded by Zm00037ab053650, Zm00037ab099630, Zm00037ab208820, Zm00037ab219450
7. (Z)-1-(glycylcystein-S-yl)-2-phenyl-acetohydroximate + H2O => H+ + (Z)-2-phenyl-1-thioacetohydroximate + L-seryl-glycine (EC 4.4.1; RXN-11436)
   no enzyme is linked to this step in the database
8. UDP-α-D-glucose + (Z)-2-phenyl-1-thioacetohydroximate => desulfoglucotropeolin + UDP (EC 2.4.1.195; 2.4.1.195-RXN)
   no enzyme is linked to this step in the database
9. desulfoglucotropeolin + 3'-phosphoadenylyl-sulfate => adenosine 3',5'-bisphosphate + H+ + glucotropeolin (EC 2.8.2.24; RXN-4606)
   enzyme: aromatic desulfoglucosinolate sulfotransferase, encoded by Zm00037ab053450

Genes (5): Zm00037ab053650, Zm00037ab099630, Zm00037ab208820, Zm00037ab219450, Zm00037ab053450

Identifier: PWY-2821
Pathway class: Glucosinolate Biosynthesis
Evidence in the reference record: experimental
References: PMID 12049923, 15358770, 14871316, 19483696, 10799553, 11553739, 12060294

Summary (from the reference record of this pathway):
Glucosinolates are nitrogen and sulfur containing secondary metabolites found mainly in the order Capparales, which includes crop plants such as oilseed rape, and the model plant Arabidopsis of the Brassicaceae family. Glucosinolates play an important role in plant defense. They also give the typical sharp taste and odor to many members of the Brassicaceae family such as mustard. Glucosinolates are derived from amino acids including methionine, phenylalanine and tyrosine, and tryptophan, and are grouped into aliphatic, aromatic, and indolic glucosinolates, respectively. Most of our knowledge on glucosinolate metabolism came from studies in Arabidopsis. Arabidopsis accumulates over 30 different glucosinolates, of which the majority are aliphatic glucosinolates derived from chain elongated methionine (range from homomethionine to hexahomomethionine). The profile of these glucosinolates varies a lot among Arabidopsis ecotypes, a result of allelic variation of the genes involved in glucosinolate biosynthesis. The conversion of aldoxime to thiohydroximate in glucosinolate biosynthesis involves the incorporation of reduced sulfur. Cysteine was previously suggested to be the sulfur-donor. Recent evidence indicates, however, glutathione is more likely to be the sulfur-donating molecule [PMID 19483696].
